A KEGG organism pathway
Organism: Allomuricauda ruestringensis (Prokaryotes > Bacteria > Bacteroidota > Flagellimonas)
The steps and any description are KEGG's general ones. This genome's genes are matched to them by orthology.

[Reaction sequence 1 (genes listed for only part of it)]
1. 3-Phospho-D-glycerate => 3-Phosphonooxypyruvate. 3-Phospho-D-glycerate + NAD+ <=> 3-Phosphonooxypyruvate + NADH + H+ (R01513, EC 1.1.1.95). Catalysed by D-3-phosphoglycerate dehydrogenase / 2-oxoglutarate reductase: Murru_0034, Murru_1659, Murru_3068.
2. 3-Phosphonooxypyruvate => O-Phospho-L-serine. O-Phospho-L-serine + 2-Oxoglutarate <=> 3-Phosphonooxypyruvate + L-Glutamate (R04173, EC 2.6.1.52). Catalysed by phosphoserine aminotransferase: Murru_3069.
3. O-Phospho-L-serine => L-Serine. Reaction R00582. No gene is listed for this step.

[Reaction sequence 2 (genes listed for only part of it)]
1. Formaldehyde => Glycerone. Reaction R01440. No gene is listed for this step.
2. Glycerone => Glycerone phosphate. Reaction R01011. No gene is listed for this step.
3. Glycerone phosphate <=> D-Fructose 1,6-bisphosphate. D-Fructose 1,6-bisphosphate <=> Glycerone phosphate + D-Glyceraldehyde 3-phosphate (R01068, EC 4.1.2.13). Catalysed by fructose-bisphosphate aldolase, class II: Murru_2040.
4. D-Fructose 1,6-bisphosphate => D-Fructose 6-phosphate. D-Fructose 1,6-bisphosphate + H2O <=> D-Fructose 6-phosphate + Orthophosphate (R00762, EC 3.1.3.11). Catalysed by fructose-1,6-bisphosphatase I: Murru_1651.

[Further reactions]
* Glycine => L-Serine. 5,10-Methylenetetrahydrofolate + Glycine + H2O <=> Tetrahydrofolate + L-Serine (R00945, EC 2.1.2.1). Catalysed by glycine hydroxymethyltransferase: Murru_3430.
* 2-Phospho-D-glycerate <=> Phosphoenolpyruvate. 2-Phospho-D-glycerate <=> Phosphoenolpyruvate + H2O (R00658, EC 4.2.1.11). Catalysed by enolase 1/2/3: Murru_0651.
* Phosphoenolpyruvate => Oxaloacetate. Orthophosphate + Oxaloacetate <=> H2O + Phosphoenolpyruvate + CO2 (R00345, EC 4.1.1.31). Catalysed by phosphoenolpyruvate carboxylase: Murru_2129.
* Oxaloacetate => (S)-Malate. (S)-Malate + NAD+ <=> Oxaloacetate + NADH + H+ (R00342, EC 1.1.1.37). Catalysed by malate dehydrogenase: Murru_0501.
* Acetate <=> Acetyl-CoA. ATP + Acetate + CoA <=> AMP + Diphosphate + Acetyl-CoA (R00235, EC 6.2.1.1). Catalysed by acetyl-CoA synthetase: Murru_2926.
* (2R)-3-Sulfolactate => 3-Sulfopyruvate. (2R)-3-Sulfolactate + NAD+ <=> 3-Sulfopyruvate + NADH + H+ (R07136, EC 1.1.1.37). Catalysed by malate dehydrogenase: Murru_0501.
* D-Fructose 6-phosphate => D-Fructose 1,6-bisphosphate. ATP + D-Fructose 6-phosphate <=> ADP + D-Fructose 1,6-bisphosphate (R00756, EC 2.7.1.11). Catalysed by 6-phosphofructokinase 1: Murru_1791, Murru_2294.
* L-Serine => 5,10-Methylenetetrahydromethanopterin. L-Serine + 5,6,7,8-Tetrahydromethanopterin <=> 5,10-Methylenetetrahydromethanopterin + Glycine + H2O (R09099, EC 2.1.2.1). Catalysed by glycine hydroxymethyltransferase: Murru_3430.
* 2-Phospho-D-glycerate <=> 3-Phospho-D-glycerate (R01518, EC 5.4.2.12). Catalysed by 2,3-bisphosphoglycerate-independent phosphoglycerate mutase: Murru_2067.
* Pyruvate => Phosphoenolpyruvate. ATP + Pyruvate + H2O <=> AMP + Phosphoenolpyruvate + Orthophosphate (R00199, EC 2.7.9.2). Catalysed by pyruvate, water dikinase: Murru_0452, Murru_2687.

Name of this pathway: Methane metabolism - Allomuricauda ruestringensis
KEGG pathway mrs00680
Class: Metabolism > Energy metabolism
